One subsystem of EMBL GEMs Bartonella rattaustraliani AUST NH4, a genome-scale metabolic model of Bartonella rattaustraliani AUST NH4: 11 reactions and 5 genes.
The model file names no subsystems; reactions are grouped by the subsystem or pathway that their identifiers have in BiGG, VMH, KEGG or MetaCyc, so a group may be only a fragment of its pathway.

1. Acetolactate synthase, EC 2.2.1.6
   H+ + 2 Pyruvate -> (S)-2-Acetolactate + CO2  (cytosol)

2. Ketol-acid reductoisomerase (2,3-dihydroxy-3-methylbutanoate), EC 1.1.1.86
   (R)-2,3-Dihydroxy-3-methylbutanoate + NADP+ <-> (S)-2-Acetolactate + H+ + NADPH  (cytosol)
   Genes: WP_019222457.1

3. Dihydroxy-acid dehydratase (2,3-dihydroxy-3-methylbutanoate), EC 4.2.1.9
   (R)-2,3-Dihydroxy-3-methylbutanoate -> 3-Methyl-2-oxobutanoate + H2O  (cytosol)
   Genes: WP_019223167.1

4. Valine transaminase, EC 2.6.1.6
   2-Oxoglutarate + L-Valine <-> 3-Methyl-2-oxobutanoate + L-Glutamate  (cytosol)
   Genes: WP_019223481.1

5. Isoleucine transaminase, EC 2.6.1.42
   2-Oxoglutarate + L-Isoleucine <-> (S)-3-Methyl-2-oxopentanoate + L-Glutamate  (cytosol)
   Genes: WP_019223481.1

6. Leucine transaminase, EC 2.6.1.67
   2-Oxoglutarate + L-Leucine <-> 4-Methyl-2-oxopentanoate + L-Glutamate  (cytosol)
   Genes: WP_019223481.1

7. L leucine dehydrogenase, EC 1.4.1.9
   H2O + L-Leucine + NAD+ <-> 4-Methyl-2-oxopentanoate + H+ + NADH + Ammonium  (cytosol)

8. L-threonine deaminase, EC 4.3.1.19
   L-Threonine -> 2-Oxobutanoate + Ammonium  (cytosol)
   Genes: WP_019223778.1 or WP_026088118.1

9. 2-aceto-2-hydroxybutanoate synthase, EC 2.2.1.6
   2-Oxobutanoate + H+ + Pyruvate -> (S)-2-Aceto-2-hydroxybutanoate + CO2  (cytosol)

10. Ketol-acid reductoisomerase (2-Acetolactate), EC 1.1.1.86
   (S)-2-Aceto-2-hydroxybutanoate + H+ + NADPH <-> (R)-2,3-Dihydroxy-3-methylpentanoate + NADP+  (cytosol)
   Genes: WP_019222457.1

11. Dihydroxy-acid dehydratase (2,3-dihydroxy-3-methylpentanoate), EC 4.2.1.9
   (R)-2,3-Dihydroxy-3-methylpentanoate -> (S)-3-Methyl-2-oxopentanoate + H2O  (cytosol)
   Genes: WP_019223167.1

Genes: WP_019223167.1, WP_019223481.1, WP_019222457.1, WP_019223778.1, WP_026088118.1

Subsystem: Valine, leucine, and isoleucine metabolism